N(7)-methylguanine-tRNA biosynthesis in Gossypium lobatum

Class: tRNA modification. Proteins placed by automatic annotation (unreviewed entries).

Member: tRNA (guanine(46)-N(7))-methyltransferase (EC 2.1.1.33). Genes: Golob_014835 (A0A7J8LZB4)
  guanosine(46) in tRNA + S-adenosyl-L-methionine = N(7)-methylguanosine(46) in tRNA + S-adenosyl-L-homocysteine [RHEA:42708]
